Glycosylphosphatidylinositol-anchor biosynthesis in Polioptila caerulea

Class: Glycolipid biosynthesis. Proteins placed by automatic annotation (unreviewed entries).

Member: phosphatidylinositol N-acetylglucosaminyltransferase (EC 2.4.1.198). Genes: Piga (POLCAE_R11946, A0A7K5DWZ5)
  a 1,2-diacyl-sn-glycero-3-phospho-(1D-myo-inositol) + UDP-N-acetyl-alpha-D-glucosamine = a 6-(N-acetyl-alpha-D-glucosaminyl)-1-(1,2-diacyl-sn-glycero-3-phospho)-1D-myo-inositol + UDP + H(+) [RHEA:14789]
Other members. Genes: Pigx (POLCAE_R04527, A0A7K5E076), Pigp (POLCAE_R05833, A0A7K5E477), Pigl (POLCAE_R03283, A0A7K5E685), Pigu (POLCAE_R02692, A0A7K5E842), Pigg (POLCAE_R08082, A0A7K5E8W0), Pigc (POLCAE_R02778, A0A7K5EC02), Pigo (POLCAE_R12737, A0A7K5EEM4), Pign (POLCAE_R11643, A0A7K5ELC5), Pigk (POLCAE_R00735, A0A7K5ELT3), Pigw (POLCAE_R02373, A0A7K5ERQ0), Pigs (POLCAE_R10904, A0A7K5EVG6), Pigf (POLCAE_R11995, A0A7K5EW55)
